Membrane Metabolism in Salsuginibacillus kocurii DSM 18087
Subsystem of EMBL GEMs Salsuginibacillus kocurii DSM 18087, a genome-scale metabolic model of Salsuginibacillus kocurii DSM 18087. It holds 9 reactions and 1 gene.
The model file names no subsystems; reactions are grouped by the subsystem or pathway that their identifiers have in BiGG, VMH, KEGG or MetaCyc, so a group may be only a fragment of its pathway.

1. FASm220
   3 H+ + (S)-Methylmalonyl-CoA + 2 NADPH + Arachidic acid => CO2 + CoA + H2O + 2 NADP+ + Methyl behenic acid  (cytosol)
   Genes: WP_018923620.1

2. FASm240
   3 H+ + (S)-Methylmalonyl-CoA + 2 NADPH + Methyl behenic acid => CO2 + CoA + H2O + 2 NADP+ + Dimethyl lignoceric acid  (cytosol)
   Genes: WP_018923620.1

3. FASm260
   3 H+ + (S)-Methylmalonyl-CoA + 2 NADPH + Dimethyl lignoceric acid => CO2 + CoA + H2O + 2 NADP+ + Tri-methyl hexacosanoate  (cytosol)
   Genes: WP_018923620.1

4. FASm280
   3 H+ + (S)-Methylmalonyl-CoA + 2 NADPH + Tri-methyl hexacosanoate => CO2 + CoA + H2O + 2 NADP+ + Tetra-methyl octacosanoate  (cytosol)
   Genes: WP_018923620.1

5. PDIMAS
   2 H+ + 2 Tetra-methyl octacosanoate + Phthiocerol A => 2 H2O + Phthiocerol dimycocerosate A (Mtb)  (cytosol)

6. PREPTHS
   14 H+ + 2 Malonyl-CoA + 2 (S)-Methylmalonyl-CoA + 10 NADPH + Eicosanoyl-ACP (n-C20:0) => 2 CO2 + 4 CoA + 5 H2O + 10 NADP+ + Phthiocerol precursor bound ACP  (cytosol)

7. PREPHACPH
   H2O + Phthiocerol precursor bound ACP => Acyl carrier protein + H+ + Phthiocerol precursor  (cytosol)

8. PHTHDLS
   H+ + Phthiocerol precursor => CO2 + Phthiodolone  (cytosol)

9. PHTHS
   S-Adenosyl-L-methionine + NADPH + Phthiodolone => S-Adenosyl-L-homocysteine + NADP+ + Phthiocerol A  (cytosol)